L-lysine biosynthesis via DAP pathway in Rhodothermus marinus DSM 4252

Class: Amino-acid biosynthesis. Proteins placed by automatic annotation (unreviewed entries).

Sub-pathway: (S)-tetrahydrodipicolinate from L-aspartate
Step 1 of 4: aspartate kinase (EC 2.7.2.4). Genes: Rmar_0931 (D0MH40)
  L-aspartate + ATP = 4-phospho-L-aspartate + ADP [RHEA:23776]
Step 1 of 4: aspartate kinase (EC 2.7.2.4); homoserine dehydrogenase (EC 1.1.1.3). Genes: Rmar_2222 (D0MDV7)
  L-aspartate + ATP = 4-phospho-L-aspartate + ADP [RHEA:23776]
  L-homoserine + NAD(+) = L-aspartate 4-semialdehyde + NADH + H(+) [RHEA:15757]
  L-homoserine + NADP(+) = L-aspartate 4-semialdehyde + NADPH + H(+) [RHEA:15761]
Step 3 of 4: 4-hydroxy-tetrahydrodipicolinate synthase (EC 4.3.3.7). Genes: dapA (Rmar_1658, D0MJ86)
  L-aspartate 4-semialdehyde + pyruvate = (2S,4S)-4-hydroxy-2,3,4,5-tetrahydrodipicolinate + H2O + H(+) [RHEA:34171]
Step 4 of 4: 4-hydroxy-tetrahydrodipicolinate reductase (EC 1.17.1.8). Genes: dapB (Rmar_1657, D0MJ85)
  (S)-2,3,4,5-tetrahydrodipicolinate + NADP(+) + H2O = (2S,4S)-4-hydroxy-2,3,4,5-tetrahydrodipicolinate + NADPH + H(+) [RHEA:35331]
  (S)-2,3,4,5-tetrahydrodipicolinate + NAD(+) + H2O = (2S,4S)-4-hydroxy-2,3,4,5-tetrahydrodipicolinate + NADH + H(+) [RHEA:35323]

Sub-pathway: DL-2,6-diaminopimelate from LL-2,6-diaminopimelate
Step 1 of 1: diaminopimelate epimerase (EC 5.1.1.7). Genes: dapF (Rmar_0755, D0MG97)
  (2S,6S)-2,6-diaminopimelate = meso-2,6-diaminopimelate [RHEA:15393]

Not placed at a step:
Other members. Genes: Rmar_1656 (D0MJ84)
